One subsystem of EMBL GEMs Mycobacterium goodii X7B, a genome-scale metabolic model of Mycobacterium goodii X7B: 4 reactions and 5 genes.
The model file names no subsystems; reactions are grouped by the subsystem or pathway that their identifiers have in BiGG, VMH, KEGG or MetaCyc, so a group may be only a fragment of its pathway.

- 2 Glyoxylate + H+ -> 2-Hydroxy-3-oxopropanoate + CO2 in the cytosol. Glyoxalate carboligase (EC 4.1.1.47), encoded by WP_049745126.1.
- ATP + (R)-Glycerate -> 3-Phospho-D-glycerate + ADP + H+ in the cytosol. Glycerate kinase (EC 2.7.1.31), encoded by WP_049747375.1.
- Glyoxylate + H+ + NADH -> Glycolate + NAD+ in the cytosol. Glycolate dehydrogenase (NAD) (EC 1.1.1.79), encoded by WP_049743553.1 or WP_049744913.1 or WP_049747374.1.
- Glyoxylate + H+ + NADPH -> Glycolate + NADP+ in the cytosol. Glycolate dehydrogenase (NADP) (EC 1.1.1.79), encoded by WP_049743553.1 or WP_049747374.1.

Genes: WP_049745126.1, WP_049747375.1, WP_049743553.1, WP_049744913.1, WP_049747374.1

Subsystem: Glyoxylate Metabolism